Cofactor and Prosthetic Group Biosynthesis in Spirosoma rigui KCTC 12531
Subsystem of EMBL GEMs Spirosoma rigui KCTC 12531, a genome-scale metabolic model of Spirosoma rigui KCTC 12531. It holds 135 reactions and 108 genes.
The model file names no subsystems; reactions are grouped by the subsystem or pathway that their identifiers have in BiGG, VMH, KEGG or MetaCyc, so a group may be only a fragment of its pathway.

1. 4-amino-4-deoxychorismate synthase (ADCS), EC 2.6.1.85
   Chorismate + L-Glutamine → 4-amino-4-deoxychorismate + L-Glutamate  (cytosol)
   Genes: pabB or (B5M14_RS04720 and pabB)

2. 4-aminobenzoate synthase (ADCL), EC 4.1.3.38
   4-amino-4-deoxychorismate → 4-Aminobenzoate + H+ + Pyruvate  (cytosol)
   Genes: B5M14_RS10890 or pabB or mltG

3. Dihydropteroate synthase (DHPS2), EC 2.5.1.15
   4-Aminobenzoate + 6-hydroxymethyl-dihydropterin pyrophosphate → Dihydropteroate + Diphosphate  (cytosol)
   Genes: folP

4. Dihydrofolate synthase (DHFS), EC 6.3.2.17
   ATP + Dihydropteroate + L-Glutamate → ADP + 7,8-Dihydrofolate + H+ + Phosphate  (cytosol)
   Genes: B5M14_RS16570 or folP

5. Dihydrofolate reductase (DHFR), EC 1.5.1.3
   7,8-Dihydrofolate + H+ + Nicotinamide adenine dinucleotide phosphate - reduced ⇌ Nicotinamide adenine dinucleotide phosphate + 5,6,7,8-Tetrahydrofolate  (cytosol)
   Genes: B5M14_RS10930

6. 1-deoxy-D-xylulose 5-phosphate synthase (DXPS), EC 2.2.1.7
   Glyceraldehyde 3-phosphate + H+ + Pyruvate → CO2 + 1-deoxy-D-xylulose 5-phosphate  (cytosol)
   Genes: dxs

7. 1-deoxy-D-xylulose reductoisomerase (DXPRIi), EC 1.1.1.267
   1-deoxy-D-xylulose 5-phosphate + H+ + Nicotinamide adenine dinucleotide phosphate - reduced → 2-C-methyl-D-erythritol 4-phosphate + Nicotinamide adenine dinucleotide phosphate  (cytosol)
   Genes: B5M14_RS07130

8. 2-C-methyl-D-erythritol 4-phosphate cytidylyltransferase (MEPCT), EC 2.7.7.60
   2-C-methyl-D-erythritol 4-phosphate + CTP + H+ → 4-(cytidine 5'-diphospho)-2-C-methyl-D-erythritol + Diphosphate  (cytosol)
   Genes: WP_080239321.1

9. 4-(cytidine 5'-diphospho)-2-C-methyl-D-erythritol kinase (CDPMEK), EC 2.7.1.148
   4-(cytidine 5'-diphospho)-2-C-methyl-D-erythritol + ATP → 2-phospho-4-(cytidine 5'-diphospho)-2-C-methyl-D-erythritol + ADP + H+  (cytosol)
   Genes: ispE

10. 2-C-methyl-D-erythritol 2,4-cyclodiphosphate synthase (MECDPS), EC 4.6.1.12
   2-phospho-4-(cytidine 5'-diphospho)-2-C-methyl-D-erythritol → 2-C-methyl-D-erythritol 2,4-cyclodiphosphate + CMP  (cytosol)
   Genes: ispF

11. 2C-methyl-D-erythritol 2,4 cyclodiphosphate dehydratase (MECDPDH2)
   2-C-methyl-D-erythritol 2,4-cyclodiphosphate + Nicotinamide adenine dinucleotide - reduced → 1-hydroxy-2-methyl-2-(E)-butenyl 4-diphosphate + H2O + Nicotinamide adenine dinucleotide  (cytosol)
   Genes: B5M14_RS17380

12. 1-hydroxy-2-methyl-2-(E)-butenyl 4-diphosphate reductase (dmpp) (DMPPS), EC 1.17.1.2
   H+ + 1-hydroxy-2-methyl-2-(E)-butenyl 4-diphosphate + Nicotinamide adenine dinucleotide - reduced → Dimethylallyl diphosphate + H2O + Nicotinamide adenine dinucleotide  (cytosol)
   Genes: rpsA

13. Dimethylallyltranstransferase (DMATT), EC 2.5.1.1
   Dimethylallyl diphosphate + Isopentenyl diphosphate → Geranyl diphosphate + Diphosphate  (cytosol)
   Genes: B5M14_RS21585 or B5M14_RS07325

14. Geranyltranstransferase (GRTT), EC 2.5.1.10
   Geranyl diphosphate + Isopentenyl diphosphate → Farnesyl diphosphate + Diphosphate  (cytosol)
   Genes: B5M14_RS21585 or B5M14_RS07325

15. Heme O synthase (HEMEOS), EC 2.5.1.-
   Farnesyl diphosphate + H2O + Protoheme → Heme O + Diphosphate  (cytosol)
   Genes: cyoE

16. Octaprenyl pyrophosphate synthase (OCTDPS), EC 2.5.1.90
   Farnesyl diphosphate + 5 Isopentenyl diphosphate → All-trans-Octaprenyl diphosphate + 5 Diphosphate  (cytosol)
   Genes: B5M14_RS21585

17. 1,4-dihydroxy-2-naphthoate octaprenyltransferase (DHNAOT)
   1,4-Dihydroxy-2-naphthoate + All-trans-Octaprenyl diphosphate → 2-Demethylmenaquinone 8 + CO2 + H+ + Diphosphate  (cytosol)
   Genes: B5M14_RS12125

18. 1,4-dihydroxy-2-naphthoate octaprenyltransferase (DHNAOT4), EC 2.5.1.74
   1,4-Dihydroxy-2-naphthoate + H+ + All-trans-Octaprenyl diphosphate → 2-Demethylmenaquinol 8 + CO2 + Diphosphate  (cytosol)
   Genes: B5M14_RS12125

19. S-adenosylmethione:2-demthylmenaquinole methyltransferase (menaquinone 8) (AMMQLT8), EC 2.1.1.163
   2-Demethylmenaquinol 8 + S-Adenosyl-L-methionine → S-Adenosyl-L-homocysteine + H+ + Menaquinol 8  (cytosol)
   Genes: ubiE

20. Undecaprenyl diphosphate synthase (UDCPDPS), EC 2.5.1, 2.5.1.31, 2.5.1.
   Farnesyl diphosphate + 8 Isopentenyl diphosphate → 8 Diphosphate + Undecaprenyl diphosphate  (cytosol)
   Genes: uppS

21. 1-hydroxy-2-methyl-2-(E)-butenyl 4-diphosphate reductase (ipdp) (IPDPS), EC 1.17.1.2
   H+ + 1-hydroxy-2-methyl-2-(E)-butenyl 4-diphosphate + Nicotinamide adenine dinucleotide - reduced → H2O + Isopentenyl diphosphate + Nicotinamide adenine dinucleotide  (cytosol)
   Genes: rpsA

22. Pyridoxine 5'-phosphate synthase (PDX5PS)
   1-deoxy-D-xylulose 5-phosphate + Nicotinamide adenine dinucleotide + O-Phospho-4-hydroxy-L-threonine → CO2 + H+ + 2 H2O + Nicotinamide adenine dinucleotide - reduced + Pyridoxine 5'-phosphate + Phosphate  (cytosol)
   Genes: pdxA or (B5M14_RS06415 and pdxA)

23. Pyridoxine 5'-phosphate oxidase (PDX5POi), EC 1.4.3.5
   O2 + Pyridoxine 5'-phosphate → Hydrogen peroxide + Pyridoxal 5'-phosphate  (cytosol)
   Genes: pdxH

24. D-alanine transaminase (ALATA_D2)
   D-Alanine + Pyridoxal 5'-phosphate → Pyridoxamine 5'-phosphate + Pyruvate  (cytosol)
   Genes: glyA

25. Hypothetical enyme (HYPOE), EC 3.1.3.74
   H2O + Pyridoxamine 5'-phosphate → Phosphate + Pyridoxamine  (cytosol)
   Genes: B5M14_RS13300

26. Pyridoxamine 5'-phosphate oxidase (PYAM5PO), EC 1.4.3.5
   H2O + O2 + Pyridoxamine 5'-phosphate → Hydrogen peroxide + Ammonium + Pyridoxal 5'-phosphate  (cytosol)
   Genes: pdxH

27. Alanine transaminase (ALATA_L2)
   L-Alanine + Pyridoxal 5'-phosphate → Pyridoxamine 5'-phosphate + Pyruvate  (cytosol)
   Genes: glyA

28. Pyridoxal 5-phosphate phosphatase (PYDXPP), EC 3.1.3.74
   H2O + Pyridoxal 5'-phosphate → Phosphate + Pyridoxal  (cytosol)
   Genes: B5M14_RS13300

29. Pyridoxal kinase (PYDXK), EC 2.7.1.35
   ATP + Pyridoxal → ADP + H+ + Pyridoxal 5'-phosphate  (cytosol)

30. Pyridoxine 5-phosphate phosphatase (PDXPP), EC 3.1.3.74
   H2O + Pyridoxine 5'-phosphate → Phosphate + Pyridoxine  (cytosol)
   Genes: B5M14_RS13300

31. Thiazole phosphate synthesis (THZPSN3)
   ATP + Dehydroglycine + 1-deoxy-D-xylulose 5-phosphate + H+ + IscS with bound sulfur + Nicotinamide adenine dinucleotide phosphate - reduced → 4-Methyl-5-(2-phosphoethyl)-thiazole + AMP + CO2 + 2 H2O + IscS sulfur acceptor protein + Nicotinamide adenine dinucleotide phosphate + Diphosphate  (cytosol)

32. Thiamine-phosphate diphosphorylase (TMPPP), EC 2.5.1.3
   2-Methyl-4-amino-5-hydroxymethylpyrimidine diphosphate + 4-Methyl-5-(2-phosphoethyl)-thiazole + H+ → Diphosphate + Thiamin monophosphate  (cytosol)
   Genes: thiE or thiD or B5M14_RS23555

33. Thiamine-phosphate kinase (TMPK), EC 2.7.4.16
   ATP + Thiamin monophosphate → ADP + Thiamine diphosphate  (cytosol)
   Genes: thiL

34. Acidphosphatase (THMDP), EC 3.1.3.2
   2 H2O + Thiamine diphosphate → H+ + 2 Phosphate + Thiamin  (cytosol)

35. ISC Cysteine desulfuration (ICYSDS)
   L-Cysteine + IscS sulfur acceptor protein → L-Alanine + IscS with bound sulfur  (cytosol)
   Genes: B5M14_RS13795

36. MoaD sulfuration (nadh, assumed) (MOADSUx)
   IscS with bound sulfur + MoaD Protein with bound AMP + Nicotinamide adenine dinucleotide - reduced → AMP + IscS sulfur acceptor protein + MoaD Protein with thiocarboxylate + Nicotinamide adenine dinucleotide  (cytosol)

37. Molybdopterin synthase (MPTS)
   Cyclic pyranopterin monophosphate + Cu2+ + 2 MoaD Protein with thiocarboxylate → 5 H+ + 2 MoaD Protein with carboxylate + Molybdopterin  (cytosol)

38. Molybdopterin synthase sulfurylase (MPTSS)
   ATP + H+ + MoaD Protein with carboxylate → MoaD Protein with bound AMP + Diphosphate  (cytosol)

39. Molybdopterin adenylyltransferase (MPTAT), EC 2.7.7.75
   ATP + H+ + Molybdopterin → Adenylated molybdopterin + Diphosphate  (cytosol)
   Genes: mog

40. Bis-molybdenum cofactor synthase (BMOCOS)
   Molybdenum cofactor + Adenylated molybdopterin → AMP + Bis-molybdenum cofactor + Cu2+  (cytosol)
   Genes: B5M14_RS20570

41. Bis-molybdopterin guanine dinucleotide synthase (single GDP) (BMOGDS1)
   Bis-molybdenum cofactor + GTP + H+ → Bis-molybdopterin mono-guanine dinucleotide + Diphosphate  (cytosol)
   Genes: mobA

42. Bis-molybdopterin guanine dinucleotide synthase (BMOGDS2)
   Bis-molybdopterin mono-guanine dinucleotide + GTP + H+ → Bis-molybdopterin guanine dinucleotide + Diphosphate  (cytosol)
   Genes: mobA

43. Molybdenum cofactor synthase (MOCOS)
   2 H+ + Molybdate + Adenylated molybdopterin → AMP + Cu2+ + H2O + Molybdenum cofactor  (cytosol)
   Genes: B5M14_RS20570

44. Glutamyl-tRNA synthetase (GLUTRS), EC 6.1.1.24
   ATP + L-Glutamate + TRNA (Glu) → AMP + L-Glutamyl-tRNA(Glu) + Diphosphate  (cytosol)
   Genes: gltX

45. Glutamyl-tRNA reductase (GLUTRR), EC 1.2.1.70
   L-Glutamyl-tRNA(Glu) + H+ + Nicotinamide adenine dinucleotide phosphate - reduced → L-Glutamate 1-semialdehyde + Nicotinamide adenine dinucleotide phosphate + TRNA (Glu)  (cytosol)
   Genes: hemA

46. Glutamate-1-semialdehyde aminotransferase (G1SAT), EC 5.4.3.8
   L-Glutamate 1-semialdehyde ⇌ 5-Amino-4-oxopentanoate  (cytosol)
   Genes: hemL

47. Porphobilinogen synthase (PPBNGS), EC 4.2.1.24
   2 5-Amino-4-oxopentanoate → H+ + 2 H2O + Porphobilinogen  (cytosol)
   Genes: hemB

48. Hydroxymethylbilane synthase (HMBS), EC 4.3.1.8
   H2O + 4 Porphobilinogen → Hydroxymethylbilane + 4 Ammonium  (cytosol)
   Genes: hemC

49. Uroporphyrinogen-III synthase (UPP3S), EC 4.2.1.75
   Hydroxymethylbilane → H2O + Uroporphyrinogen III  (cytosol)
   Genes: cobA or B5M14_RS21770

50. Uroporphyrinogen methyltransferase (UPP3MT), EC 2.1.1.107
   2 S-Adenosyl-L-methionine + Uroporphyrinogen III → 2 S-Adenosyl-L-homocysteine + Dihydrosirohydrochlorin + H+  (cytosol)
   Genes: cobA

51. Sirohydrochlorin dehydrogenase (NAD) (SHCHD2), EC 1.3.1.76
   Dihydrosirohydrochlorin + Nicotinamide adenine dinucleotide → H+ + Nicotinamide adenine dinucleotide - reduced + Sirohydrochlorin  (cytosol)
   Genes: cobA

52. Sirohydrochlorin ferrochelatase (SHCHF), EC 4.99.1.4
   Fe2+ + Sirohydrochlorin → 3 H+ + Siroheme  (cytosol)
   Genes: cobA

53. SHCHD3
   Dihydrosirohydrochlorin + Nicotinamide adenine dinucleotide → H+ + Nicotinamide adenine dinucleotide - reduced + Sirohydrochlorin 2  (cytosol)
   Genes: cobA

54. Uroporphyrinogen decarboxylase (uroporphyrinogen III) (UPPDC1), EC 4.1.1.37
   4 H+ + Uroporphyrinogen III → 4 CO2 + Coproporphyrinogen III  (cytosol)
   Genes: hemE

55. Coproporphyrinogen oxidase (O2 required) (CPPPGO), EC 1.3.3.3
   Coproporphyrinogen III + 2 H+ + O2 → 2 CO2 + 2 H2O + Protoporphyrinogen IX  (cytosol)
   Genes: hemF or hemW

56. Protoporphyrinogen oxidase (aerobic) (PPPGO), EC 1.3.3.4
   1.5 O2 + Protoporphyrinogen IX → 3 H2O + Protoporphyrin  (cytosol)
   Genes: prmC

57. Ferrochelatase (FCLT), EC 4.99.1.1
   Fe2+ + Protoporphyrin → 2 H+ + Protoheme  (cytosol)
   Genes: hemH

58. Oxygen Independent coproporphyrinogen-III oxidase (CPPPGO2), EC 1.3.99.22
   2 S-Adenosyl-L-methionine + Coproporphyrinogen III → 2 CO2 + 2 5'-Deoxyadenosine + 2 L-Methionine + Protoporphyrinogen IX  (cytosol)
   Genes: hemN

59. 5'-deoxyadenosine nuclosidase (5DOAN)
   5'-Deoxyadenosine + H2O → 5'-deoxyribose + Adenine  (cytosol)
   Genes: B5M14_RS10445

60. O-Phospho-4-hydroxy-L-threonine:2-oxoglutarate aminotransferase (OHPBAT), EC 2.6.1.52
   L-Glutamate + 2-Oxo-3-hydroxy-4-phosphobutanoate ⇌ 2-Oxoglutarate + O-Phospho-4-hydroxy-L-threonine  (cytosol)
   Genes: B5M14_RS14490

61. 4-Hydroxy-L-threonine synthase (4HTHRS), EC 4.2.3.1
   H2O + O-Phospho-4-hydroxy-L-threonine → 4-Hydroxy-L-threonine + Phosphate  (cytosol)
   Genes: thrC

62. 4-Hydroxy-L-threonine kinase (4HTHRK), EC 2.7.1
   4-Hydroxy-L-threonine + ATP → ADP + H+ + O-Phospho-4-hydroxy-L-threonine  (cytosol)

63. 4-amino-2-methyl-5-phosphomethylpyrimidine synthetase (AMPMS)
   5-amino-1-(5-phospho-D-ribosyl)imidazole + H2O → 4-Amino-2-methyl-5-phosphomethylpyrimidine + 2 Formate + 4 H+  (cytosol)
   Genes: thiC

64. Phosphomethylpyrimidine kinase (PMPK), EC 2.7.4.7
   4-Amino-2-methyl-5-phosphomethylpyrimidine + ATP → 2-Methyl-4-amino-5-hydroxymethylpyrimidine diphosphate + ADP  (cytosol)
   Genes: thiD

65. 4-amino-2-methyl-5-phosphomethylpyrimidine synthetase (AMPMS2)
   5-amino-1-(5-phospho-D-ribosyl)imidazole + H2O + Nicotinamide adenine dinucleotide → 4-Amino-2-methyl-5-phosphomethylpyrimidine + 2 Formate + 3 H+ + Nicotinamide adenine dinucleotide - reduced  (cytosol)
   Genes: thiC

66. Aspartate 1-decarboxylase (ASP1DC), EC 4.1.1.15
   L-Aspartate + H+ → Beta-Alanine + CO2  (cytosol)
   Genes: panD

67. Pantothenate synthase (PANTS), EC 6.3.2.1
   Beta-Alanine + ATP + (R)-Pantoate → AMP + H+ + (R)-Pantothenate + Diphosphate  (cytosol)
   Genes: panC

68. Pantothenate kinase (PNTK), EC 2.7.1.33
   ATP + (R)-Pantothenate → D-4'-Phosphopantothenate + ADP + H+  (cytosol)
   Genes: udk or B5M14_RS23665

69. Phosphopantothenate-cysteine ligase (PPNCL2), EC 6.3.2.5
   D-4'-Phosphopantothenate + CTP + L-Cysteine → N-((R)-4-Phosphopantothenoyl)-L-cysteine + CMP + H+ + Diphosphate  (cytosol)
   Genes: WP_080239933.1

70. Phosphopantothenoylcysteine decarboxylase (PPCDC), EC 4.1.1.36
   N-((R)-4-Phosphopantothenoyl)-L-cysteine + H+ → CO2 + Pantetheine 4'-phosphate  (cytosol)
   Genes: WP_080239933.1

71. Pantetheine-phosphate adenylyltransferase (PTPATi), EC 2.7.7.3
   ATP + H+ + Pantetheine 4'-phosphate → Dephospho-CoA + Diphosphate  (cytosol)
   Genes: coaD

72. Dephospho-CoA kinase (DPCOAK), EC 2.7.1.24
   ATP + Dephospho-CoA → ADP + Coenzyme A + H+  (cytosol)
   Genes: coaE

73. L-aspartate oxidase (ASPO6), EC 1.4.3.16
   L-Aspartate + O2 → H+ + Hydrogen peroxide + Iminoaspartate  (cytosol)

74. Quinolinate synthase (QULNS), EC 2.5.1.72
   Dihydroxyacetone phosphate + Iminoaspartate → 2 H2O + Phosphate + Quinolinate  (cytosol)
   Genes: nadA

75. Nicotinate-nucleotide diphosphorylase (carboxylating) (NNDPR), EC 2.4.2.19
   2 H+ + 5-Phospho-alpha-D-ribose 1-diphosphate + Quinolinate → CO2 + Nicotinate D-ribonucleotide + Diphosphate  (cytosol)
   Genes: nadC

76. Biotin synthase (ala-L producing) (BTS2)
   L-Cysteine + Dethiobiotin → L-Alanine + Biotin + 2 H+  (cytosol)
   Genes: bioB

77. Biotin synthase (BTS3r), EC 2.8.1.6
   Dethiobiotin + 2 Sulfur ⇌ Biotin + Hydrogen sulfide  (cytosol)

78. Biotin synthase (BTS4), EC 2.8.1.6
   S-Adenosyl-L-methionine + Dethiobiotin + Sulfur → Biotin + 5'-Deoxyadenosine + H+ + L-Methionine  (cytosol)
   Genes: bioB

79. Chorismate pyruvate lyase (CHRPL), EC 4.1.3.40
   Chorismate → 4-Hydroxybenzoate + Pyruvate  (cytosol)

80. Cyclic pyranopterin monophosphate synthase (CPMPS), EC 4.1.99.18
   GTP + H2O → Cyclic pyranopterin monophosphate + Diphosphate  (cytosol)
   Genes: B5M14_RS00220 and moaC

81. 3,4-Dihydroxy-2-butanone-4-phosphate synthase (DB4PS), EC 4.1.99.12
   D-Ribulose 5-phosphate → 3,4-dihydroxy-2-butanone 4-phosphate + Formate + H+  (cytosol)
   Genes: B5M14_RS23715

82. Riboflavin synthase (RBFSa), EC 2.5.1.78
   4-(1-D-Ribitylamino)-5-aminouracil + 3,4-dihydroxy-2-butanone 4-phosphate → 6,7-Dimethyl-8-(1-D-ribityl)lumazine + 2 H2O + Phosphate  (cytosol)
   Genes: ribH or B5M14_RS11090

83. Riboflavin synthase (RBFSb), EC 2.5.1.9
   2 6,7-Dimethyl-8-(1-D-ribityl)lumazine → 4-(1-D-Ribitylamino)-5-aminouracil + Riboflavin  (cytosol)
   Genes: ribH

84. Riboflavin kinase (RBFK), EC 2.7.1.26
   ATP + Riboflavin → ADP + FMN + H+  (cytosol)
   Genes: B5M14_RS21270

85. FMN adenylyltransferase (FMNAT), EC 2.7.7.2
   ATP + FMN + H+ → Flavin adenine dinucleotide oxidized + Diphosphate  (cytosol)
   Genes: B5M14_RS21270

86. FMN reductase (FMNRx), EC 1.5.1.42
   FMN + H+ + Nicotinamide adenine dinucleotide - reduced → Reduced FMN + Nicotinamide adenine dinucleotide  (cytosol)
   Genes: B5M14_RS09925

87. Erythrose 4-phosphate dehydrogenase (E4PD), EC 1.2.1.72
   D-Erythrose 4-phosphate + H2O + Nicotinamide adenine dinucleotide ⇌ 4-Phospho-D-erythronate + 2 H+ + Nicotinamide adenine dinucleotide - reduced  (cytosol)
   Genes: gap

88. Erythronate 4-phosphate (4per) dehydrogenase (PERD), EC 1.1.1.290
   4-Phospho-D-erythronate + Nicotinamide adenine dinucleotide ⇌ H+ + Nicotinamide adenine dinucleotide - reduced + 2-Oxo-3-hydroxy-4-phosphobutanoate  (cytosol)
   Genes: B5M14_RS19520

89. FAD reductase (FADRx), EC 1.5.1.45
   Flavin adenine dinucleotide oxidized + H+ + Nicotinamide adenine dinucleotide - reduced → Flavin adenine dinucleotide reduced + Nicotinamide adenine dinucleotide  (cytosol)
   Genes: thiM

90. GDP diphosphokinase (GDPDPK), EC 2.7.6.5
   ATP + GDP → AMP + H+ + Guanosine 3',5'-bis(diphosphate)  (cytosol)
   Genes: B5M14_RS14025

91. Guanosine-3',5'-bis(diphosphate) 3'-diphosphatase (PPGPPDP), EC 3.1.7.2
   H2O + Guanosine 3',5'-bis(diphosphate) → GDP + Diphosphate  (cytosol)
   Genes: mazG or B5M14_RS14025

92. Glutathione oxidoreductase (GTHOr), EC 1.8.1.7
   Oxidized glutathione + H+ + Nicotinamide adenine dinucleotide phosphate - reduced ⇌ 2 Reduced glutathione + Nicotinamide adenine dinucleotide phosphate  (cytosol)
   Genes: B5M14_RS20930

93. Glutathione hydralase (periplasmic) (GTHRDHpp), EC 3.4.19, 3.4.19.13
   Reduced glutathione + H2O → Cys-Gly + L-Glutamate  (periplasm)
   Genes: ggt

94. GTP cyclohydrolase I (GTPCI), EC 3.5.4.16
   GTP + H2O → 2-Amino-4-hydroxy-6-(erythro-1,2,3-trihydroxypropyl)dihydropteridine triphosphate + Formate + H+  (cytosol)
   Genes: folE

95. Dihydroneopterin triphosphate pyrophosphatase (DNTPPA), EC 3.6.1.67
   2-Amino-4-hydroxy-6-(erythro-1,2,3-trihydroxypropyl)dihydropteridine triphosphate + H2O → Dihydroneopterin monophosphate + H+ + Diphosphate  (cytosol)
   Genes: B5M14_RS00820 or recQ or B5M14_RS18705 or B5M14_RS20790

96. Dihydroneopterin monophosphate dephosphorylase (DNMPPA), EC 3.6.1.-
   Dihydroneopterin monophosphate + H2O → Dihydroneopterin + Phosphate  (cytosol)
   Genes: B5M14_RS00820 or recQ

97. Dihydroneopterin aldolase reversible (DHNPA2r), EC 4.1.2.25
   Dihydroneopterin ⇌ 6-hydroxymethyl dihydropterin + Glycolaldehyde  (cytosol)
   Genes: folB or fsa

98. 6-hydroxymethyl-dihydropterin pyrophosphokinase (HPPK2), EC 2.7.6.3
   6-hydroxymethyl dihydropterin + ATP → 6-hydroxymethyl-dihydropterin pyrophosphate + AMP + H+  (cytosol)
   Genes: WP_080237340.1

99. GTP cyclohydrolase II (25drapp) (GTPCII2), EC 3.5.4.25
   GTP + 3 H2O → 2,5-Diamino-6-(ribosylamino)-4-(3H)-pyrimidinone 5'-phosphate + Formate + 2 H+ + Diphosphate  (cytosol)
   Genes: B5M14_RS23715

100. Diaminohydroxyphosphoribosylaminopryrimidine deaminase (25drapp) (DHPPDA2), EC 3.5.4.26
   2,5-Diamino-6-(ribosylamino)-4-(3H)-pyrimidinone 5'-phosphate + H+ + H2O → 5-Amino-6-(5'-phosphoribosylamino)uracil + Ammonium  (cytosol)
   Genes: ribD

101. 5-amino-6-(5-phosphoribosylamino)uracil reductase (APRAUR), EC 1.1.1.193
   5-Amino-6-(5'-phosphoribosylamino)uracil + H+ + Nicotinamide adenine dinucleotide phosphate - reduced → 5-Amino-6-(5'-phosphoribitylamino)uracil + Nicotinamide adenine dinucleotide phosphate  (cytosol)
   Genes: ribD or (ribH and B5M14_RS11090)

102. Pyrimidine phosphatase (PMDPHT), EC 3.1.3.-
   5-Amino-6-(5'-phosphoribitylamino)uracil + H2O → 4-(1-D-Ribitylamino)-5-aminouracil + Phosphate  (cytosol)
   Genes: ribH and B5M14_RS11090

103. GTP diphosphokinase (GTPDPK), EC 2.7.6.5
   ATP + GTP → AMP + Guanosine 3'-diphosphate 5'-triphosphate + H+  (cytosol)
   Genes: B5M14_RS14025

104. Guanosine 3'-diphosphate 5'-triphosphate 3'-diphosphatase (GDPTPDP), EC 3.1.7.2
   Guanosine 3'-diphosphate 5'-triphosphate + H2O → GTP + Diphosphate  (cytosol)
   Genes: mazG or B5M14_RS14025

105. Guanosine-5'-triphosphate,3'-diphosphate diphosphatase (GTPDPDP), EC 3.6.1.40
   Guanosine 3'-diphosphate 5'-triphosphate + H2O → H+ + Phosphate + Guanosine 3',5'-bis(diphosphate)  (cytosol)
   Genes: B5M14_RS12215

106. Hydroxyethylthiazole kinase (HETZK), EC 2.7.1.50
   4-Methyl-5-(2-hydroxyethyl)-thiazole + ATP → 4-Methyl-5-(2-phosphoethyl)-thiazole + ADP + H+  (cytosol)
   Genes: thiM

107. Hydroxymethylpyrimidine kinase (ATP) (HMPK1), EC 2.7.1.49
   4-Amino-5-hydroxymethyl-2-methylpyrimidine + ATP → 4-Amino-2-methyl-5-phosphomethylpyrimidine + ADP + H+  (cytosol)
   Genes: thiD

108. Isochorismate synthase (ICHORS), EC 5.4.4.2
   Chorismate ⇌ Isochorismate  (cytosol)
   Genes: B5M14_RS09685

109. Isochorismatase (ICHORT), EC 3.3.2.1
   H2O + Isochorismate → 2,3-Dihydro-2,3-dihydroxybenzoate + Pyruvate  (cytosol)

110. 2,3-dihydro-2,3-dihydroxybenzoate dehydrogenase (DHBD), EC 1.3.1.28
   2,3-Dihydro-2,3-dihydroxybenzoate + Nicotinamide adenine dinucleotide ⇌ 2,3-Dihydroxybenzoate + H+ + Nicotinamide adenine dinucleotide - reduced  (cytosol)
   Genes: B5M14_RS03850

111. 2,3-dihydroxybenzoate adenylate synthase (DHBS), EC 2.7.7.58
   2,3-Dihydroxybenzoate + ATP + H+ → (2,3-Dihydroxybenzoyl)adenylate + Diphosphate  (cytosol)

112. Enterochelin synthase (ENTCS_1)
   3 (2,3-Dihydroxybenzoyl)adenylate + 3 L-seryl-AMP → 6 AMP + Enterochelin + 6 H+  (cytosol)

113. Lipoyl(octanoyl) transferase (LIPOCT)
   H+ + Octanoyl-ACP (n-C8:0ACP) → Acyl carrier protein + Octanoate (protein bound)  (cytosol)
   Genes: lipB

114. Lipoate synthase (LIPOS)
   [4Fe-4S] iron-sulfur cluster + 2 S-Adenosyl-L-methionine + H+ + Nicotinamide adenine dinucleotide + Octanoate (protein bound) → [2Fe-2S] iron-sulfur cluster + 2 5'-Deoxyadenosine + 2 Fe2+ + Lipoate (protein bound) + 2 L-Methionine + Nicotinamide adenine dinucleotide - reduced  (cytosol)
   Genes: lipA

115. Biotin synthase (BTS5)
   [2Fe-2S] iron-sulfur cluster + S-Adenosyl-L-methionine + Dethiobiotin → [2Fe-1S] desulfurated iron-sulfur cluster + Biotin + 5'-Deoxyadenosine + H+ + L-Methionine  (cytosol)
   Genes: bioB

116. SUF [2Fe-2S] regeneration (S2FE2SR)
   [2Fe-1S] desulfurated iron-sulfur cluster + ATP + H2O + SufBCD scaffold complex + SufSE with bound sulfur → ADP + 5 H+ + Phosphate + SufBCD with bound [2Fe-2S] cluster + SufSE sulfur acceptor complex  (cytosol)
   Genes: sufB and B5M14_RS12265 and B5M14_RS12270 and sufD and sufC

117. SUF [2Fe-2S] Synthesis II (S2FE2SS2)
   ATP + Flavin adenine dinucleotide reduced + 2 Fe2+ + H2O + SufBCD with bound [2Fe-2S] cluster + 2 SufSE with bound sulfur → ADP + Flavin adenine dinucleotide oxidized + 7 H+ + Phosphate + SufBCD with two bound [2Fe-2S] clusters + 2 SufSE sulfur acceptor complex  (cytosol)

118. SUF [4Fe-4S] Reduction (S4FE4SR)
   Flavin adenine dinucleotide reduced + 2 H+ + SufBCD with two bound [2Fe-2S] clusters → Flavin adenine dinucleotide oxidized + SufBCD with bound [4Fe-4S] cluster  (cytosol)
   Genes: sufB and sufD and sufC

119. SUF [4Fe-4S] Transfer (S4FE4ST)
   4 H+ + SufBCD with bound [4Fe-4S] cluster → [4Fe-4S] iron-sulfur cluster + SufBCD scaffold complex  (cytosol)

120. SUF Cysteine desulfuration (SCYSDS)
   L-Cysteine + SufSE sulfur acceptor complex → L-Alanine + SufSE with bound sulfur  (cytosol)
   Genes: (B5M14_RS12265 and B5M14_RS12270) or (B5M14_RS12265 and B5M14_RS22695)

121. 3-methyl-2-oxobutanoate hydroxymethyltransferase (MOHMT), EC 2.1.2.11
   3-Methyl-2-oxobutanoate + H2O + 5,10-Methylenetetrahydrofolate → 2-Dehydropantoate + 5,6,7,8-Tetrahydrofolate  (cytosol)
   Genes: panB

122. 2-dehydropantoate 2-reductase (DPR), EC 1.1.1.169
   2-Dehydropantoate + H+ + Nicotinamide adenine dinucleotide phosphate - reduced → Nicotinamide adenine dinucleotide phosphate + (R)-Pantoate  (cytosol)

123. NAD diphosphatase (NADDP), EC 3.6.1.9
   H2O + Nicotinamide adenine dinucleotide → AMP + 2 H+ + NMN  (cytosol)
   Genes: B5M14_RS05250 or ligA

124. Nicotinamide-nucleotide adenylyltransferase (NMNAT), EC 2.7.7.18
   ATP + H+ + NMN → Nicotinamide adenine dinucleotide + Diphosphate  (cytosol)
   Genes: nadD

125. NAD kinase (NADK), EC 2.7.1.23
   ATP + Nicotinamide adenine dinucleotide → ADP + H+ + Nicotinamide adenine dinucleotide phosphate  (cytosol)
   Genes: B5M14_RS21990

126. NAD nucleosidase (NADN), EC 3.5.1.-
   H2O + Nicotinamide adenine dinucleotide → ADPribose + H+ + Nicotinamide  (cytosol)

127. Nicotinamidase (NNAM), EC 3.5.1.19
   H2O + Nicotinamide → Nicotinate + Ammonium  (cytosol)
   Genes: B5M14_RS04780 or B5M14_RS15780

128. Nicotinic acid mononucleotide pyrophosphorylase (NAMNPP), EC 6.3.4.21
   ATP + H2O + Nicotinate + 5-Phospho-alpha-D-ribose 1-diphosphate → ADP + Nicotinate D-ribonucleotide + Phosphate + Diphosphate  (cytosol)
   Genes: B5M14_RS11550

129. NAD synthase (nh3) (NADS1), EC 6.3.1.5
   ATP + Deamino-NAD+ + Ammonium → AMP + H+ + Nicotinamide adenine dinucleotide + Diphosphate  (cytosol)
   Genes: nadE

130. Ribosylnicotinamide kinase (RNMK), EC 2.7.1.22
   ATP + N Ribosylnicotinamide C11H15N2O5 → ADP + H+ + NMN  (cytosol)

131. (L-seryl)adenylate synthase (SERASr)
   ATP + H+ + L-Serine ⇌ Diphosphate + L-seryl-AMP  (cytosol)
   Genes: B5M14_RS12000

132. O-succinylbenzoate-CoA synthase (SUCBZS), EC 4.2.1.113
   2-Succinyl-6-hydroxy-2,4-cyclohexadiene-1-carboxylate → H2O + O-Succinylbenzoate  (cytosol)
   Genes: B5M14_RS16435

133. O-succinylbenzoate-CoA ligase (SUCBZL), EC 6.2.1.26
   ATP + Coenzyme A + O-Succinylbenzoate → AMP + Diphosphate + O-Succinylbenzoyl-CoA  (cytosol)
   Genes: B5M14_RS15690

134. Naphthoate synthase (NPHS), EC 4.1.3.36
   O-Succinylbenzoyl-CoA → Coenzyme A + 1,4-Dihydroxy-2-naphthoate  (cytosol)
   Genes: menB

135. Tyrosine lyase (TYRL), EC 4.1.99.19
   S-Adenosyl-L-methionine + Nicotinamide adenine dinucleotide phosphate - reduced + L-Tyrosine → P-Cresol + 5'-Deoxyadenosine + Dehydroglycine + H+ + L-Methionine + Nicotinamide adenine dinucleotide phosphate  (cytosol)
   Genes: B5M14_RS23560